A KEGG organism pathway
Organism: Staphylothermus hellenicus (Prokaryotes > Archaea > Thermoproteota > Staphylothermus)
Genes are placed on KEGG's reference pathway by orthology. The organism may not use every step.

## Interactions and regulation (reference wiring, genes placed by orthology)
- Key: -> activation, -| inhibition, => induced expression, =| repressed expression, --- binding, -+- dissociation, ..> indirect effect, -/- lost interaction, ... state change.
- Orthophosphate is linked to the complex of Shell_1539 [pstB] + Shell_1540 [pstA] + Shell_1541 [pstC] + Shell_1542 [pstS] (relation type not given)
- Molybdate/Tungstate is linked to the complex of Shell_0533 [wtpC] + Shell_0534 [wtpB] + Shell_0535 [wtpA] (relation type not given)
- Fe3+ is linked to the complex of Shell_0665 [afuC] + Shell_0666 [afuB] + Shell_0667 [afuA] (relation type not given)
- Maltose/Maltodextrin is linked to Shell_0513 [msmX]/Shell_1482 [msmX] (relation type not given)
- Galactose oligosaccharide/Cyclomaltodextrin/Maltodextrin is linked to Shell_0513 [msmX]/Shell_1482 [msmX] (relation type not given)
- Melibiose/Raffinose/Isomaltotriose is linked to Shell_0513 [msmX]/Shell_1482 [msmX] (relation type not given)
- Mannitol/D-Sorbitol is linked to Shell_0513 [msmX]/Shell_1482 [msmX] (relation type not given)
- Sucrose/Maltose/alpha,alpha-Trehalose is linked to Shell_0513 [msmX]/Shell_1482 [msmX] (relation type not given)
- Cellobiose is linked to Shell_0513 [msmX]/Shell_1482 [msmX] (relation type not given)
- alpha-1,5-L-Arabinobiose/alpha-1,5-L-Arabinotriose/alpha-1,5-L-Arabinotetraose is linked to Shell_0513 [msmX]/Shell_1482 [msmX] (relation type not given)
- Chitobiose is linked to Shell_0513 [msmX]/Shell_1482 [msmX] (relation type not given)
- D-Glucose/D-Mannose is linked to the complex of Shell_0513 [msmX]/Shell_1482 [msmX] + Shell_1483 [gtsC] + Shell_1484 [gtsB] + Shell_1485 [gtsA] (relation type not given)
- Adenosine/Inosine/Uridine is linked to the complex of Shell_0685 [bmpA] + Shell_0682 [nupC] + Shell_0684 [nupA] + Shell_0683 [nupB] (relation type not given)
- Biotin is linked to the complex of Shell_0765 [ecfT] + Shell_0411 [ecfA2] (relation type not given)
- Inositol 1-phosphate is linked to the complex of Shell_0707 [inoK] + Shell_0708 [inoG] + Shell_0709 [inoF] + Shell_0710 [inoE] (relation type not given)

## Genes
- Shell_0535: extracellular solute-binding protein family 1 [K15495]
- Shell_0534: binding-protein-dependent transport systems inner membrane component [K15496]
- Shell_0533: ABC transporter related protein [K15497; EC 7.3.2.5, 7.3.2.6]
- Shell_0667: extracellular solute-binding protein family 1 [K02012]
- Shell_0666: binding-protein-dependent transport systems inner membrane component [K02011]
- Shell_0665: ABC transporter related protein [K02010; EC 7.2.2.7]
- Shell_0513: ABC transporter related protein [K10112; EC 7.5.2.-]
- Shell_1482: ABC transporter related protein [K10112; EC 7.5.2.-]
- Shell_0685: basic membrane lipoprotein [K07335]
- Shell_0683: inner-membrane translocator [K23535]
- Shell_0682: inner-membrane translocator [K23536]
- Shell_0684: ABC transporter related protein [K23537]
- Shell_1485: extracellular solute-binding protein family 1 [K17315]
- Shell_1484: binding-protein-dependent transport systems inner membrane component [K17316]
- Shell_1483: binding-protein-dependent transport systems inner membrane component [K17317]
- Shell_0710: extracellular solute-binding protein family 1 [K17237]
- Shell_0709: binding-protein-dependent transport systems inner membrane component [K17238]
- Shell_0708: binding-protein-dependent transport systems inner membrane component [K17239]
- Shell_0707: ABC transporter related protein [K17240]
- Shell_1542: phosphate ABC transporter, periplasmic phosphate-binding protein [K02040]
- Shell_1541: phosphate ABC transporter, inner membrane subunit PstC [K02037]
- Shell_1540: binding-protein-dependent transport systems inner membrane component [K02038]
- Shell_1539: ABC transporter related protein [K02036; EC 7.3.2.1]
- Shell_0765: cobalt transport protein [K16785]
- Shell_0411: ABC transporter related protein [K16787; EC 7.-.-.-]

The pathway described above: ABC transporters - Staphylothermus hellenicus
KEGG pathway shc02010
Class: Environmental Information Processing > Membrane transport

The ATP-binding cassette (ABC) transporters form one of the largest known protein families, and are widespread in bacteria, archaea, and eukaryotes. They couple ATP hydrolysis to active transport of a wide variety of substrates such as ions, sugars, lipids, sterols, peptides, proteins, and drugs. The structure of a prokaryotic ABC transporter usually consists of three components; typically two integral membrane proteins each having six transmembrane segments, two peripheral proteins that bind and hydrolyze ATP, and a periplasmic (or lipoprotein) substrate-binding protein. Many of the genes for the three components form operons as in fact observed in many bacterial and archaeal genomes. On the other hand, in a typical eukaryotic ABC transporter, the membrane spanning protein and the ATP-binding protein are fused, forming a multi-domain protein with the membrane-spanning domain (MSD) and the nucleotide-binding domain (NBD).
